Cell cycle organisation > DNA replication > initiation > MCM8-9 auxiliary complex > component MCM8
Secale cereale, MapMan bin assignment (PLAZA 5.0)

Identifier: 13.2.2.2.1
Parent bin: Cell cycle organisation > DNA replication > initiation > MCM8-9 auxiliary complex

Genes assigned to this bin (1):
- GWHGASIY003776
